Organism: Salirhabdus euzebyi. Proteins placed by automatic annotation (unreviewed entries).

Member: D-alanine--D-alanine ligase (EC 6.3.2.4). Genes: ddl (HNQ94_000626, A0A841PYQ4), ddl (HNQ94_000094, A0A841Q121), ddl (HNQ94_001721, A0A841Q4I3)
  2 D-alanine + ATP = D-alanyl-D-alanine + ADP + phosphate + H(+) [RHEA:11224]
Member: UDP-N-acetylmuramate dehydrogenase (EC 1.3.1.98). Genes: murB (HNQ94_003525, A0A841Q963)
  UDP-N-acetyl-alpha-D-muramate + NADP(+) = UDP-N-acetyl-3-O-(1-carboxyvinyl)-alpha-D-glucosamine + NADPH + H(+) [RHEA:12248]
Member: glutamate racemase (EC 5.1.1.3). Genes: murI (HNQ94_000448, A0A841PSS7)
  L-glutamate = D-glutamate [RHEA:12813]
Member: UDP-N-acetylmuramoyl-L-alanine--D-glutamate ligase (EC 6.3.2.9). Genes: murD (HNQ94_003523, A0A841Q8R8)
  UDP-N-acetyl-alpha-D-muramoyl-L-alanine + D-glutamate + ATP = UDP-N-acetyl-alpha-D-muramoyl-L-alanyl-D-glutamate + ADP + phosphate + H(+) [RHEA:16429]
Member: UDP-N-acetylglucosamine 1-carboxyvinyltransferase (EC 2.5.1.7). Genes: murA (HNQ94_002429, A0A841Q6F0), murA (HNQ94_002378, A0A841Q6H2)
  phosphoenolpyruvate + UDP-N-acetyl-alpha-D-glucosamine = UDP-N-acetyl-3-O-(1-carboxyvinyl)-alpha-D-glucosamine + phosphate [RHEA:18681]
Member: UDP-N-acetylmuramate--L-alanine ligase (EC 6.3.2.8). Genes: murC (HNQ94_000566, A0A841Q235)
  UDP-N-acetyl-alpha-D-muramate + L-alanine + ATP = UDP-N-acetyl-alpha-D-muramoyl-L-alanine + ADP + phosphate + H(+) [RHEA:23372]
Member: UDP-N-acetylmuramoyl-L-alanyl-D-glutamate--2,6-diaminopimelate ligase (EC 6.3.2.13). Genes: murE (HNQ94_003520, A0A841Q9F6)
  UDP-N-acetyl-alpha-D-muramoyl-L-alanyl-D-glutamate + meso-2,6-diaminopimelate + ATP = UDP-N-acetyl-alpha-D-muramoyl-L-alanyl-gamma-D-glutamyl-meso-2,6-diaminopimelate + ADP + phosphate + H(+) [RHEA:23676]
Member: UDP-N-acetylmuramoyl-tripeptide--D-alanyl-D-alanine ligase (EC 6.3.2.10). Genes: murF (HNQ94_003521, A0A841Q9W2)
  D-alanyl-D-alanine + UDP-N-acetyl-alpha-D-muramoyl-L-alanyl-gamma-D-glutamyl-meso-2,6-diaminopimelate + ATP = UDP-N-acetyl-alpha-D-muramoyl-L-alanyl-gamma-D-glutamyl-meso-2,6-diaminopimeloyl-D-alanyl-D-alanine + ADP + phosphate + H(+) [RHEA:28374]
Member: phospho-N-acetylmuramoyl-pentapeptide-transferase (EC 2.7.8.13). Genes: mraY (HNQ94_003522, A0A841Q9C6)
  UDP-N-acetyl-alpha-D-muramoyl-L-alanyl-gamma-D-glutamyl-meso-2,6-diaminopimeloyl-D-alanyl-D-alanine + di-trans,octa-cis-undecaprenyl phosphate = di-trans,octa-cis-undecaprenyl diphospho-N-acetyl-alpha-D-muramoyl-L-alanyl-D-glutamyl-meso-2,6-diaminopimeloyl-D-alanyl-D-alanine + UMP [RHEA:28386]
Member: undecaprenyldiphospho-muramoylpentapeptide beta-N-acetylglucosaminyltransferase (EC 2.4.1.227). Genes: murG (HNQ94_000236, A0A841Q1Q5)
  di-trans,octa-cis-undecaprenyl diphospho-N-acetyl-alpha-D-muramoyl-L-alanyl-D-glutamyl-meso-2,6-diaminopimeloyl-D-alanyl-D-alanine + UDP-N-acetyl-alpha-D-glucosamine = di-trans,octa-cis-undecaprenyl diphospho-[N-acetyl-alpha-D-glucosaminyl-(1->4)]-N-acetyl-alpha-D-muramoyl-L-alanyl-D-glutamyl-meso-2,6-diaminopimeloyl-D-alanyl-D-alanine + UDP + H(+) [RHEA:31227]
Other members. Genes: HNQ94_001641 (A0A841Q4A6), HNQ94_002033 (A0A841Q5C1), HNQ94_002759 (A0A841Q7H6), HNQ94_002837 (A0A841Q7U8), HNQ94_002894 (A0A841Q802), murJ (HNQ94_003033, A0A841Q8A1), HNQ94_003116 (A0A841Q8M3), HNQ94_003519 (A0A841Q9H3), HNQ94_003518 (A0A841Q9Q4), HNQ94_003808 (A0A841QA54)

Pathway: peptidoglycan biosynthesis (cell wall biogenesis) in Salirhabdus euzebyi.
